Tartrate degradation in Phyllobacterium brassicacearum

Class: Carbohydrate acid metabolism. Proteins placed by automatic annotation (unreviewed entries).

Sub-pathway: 2-hydroxy-3-oxosuccinate from L-tartrate
Step 1 of 1: tartrate decarboxylase (EC 4.1.1.73); D-malate dehydrogenase (decarboxylating) (EC 1.1.1.83); tartrate dehydrogenase (EC 1.1.1.93). Genes: CU102_21105 (A0A2P7BEN8)
  (2R,3R)-tartrate + H(+) = (R)-glycerate + CO2 [RHEA:13317]
  (R)-malate + NAD(+) = pyruvate + CO2 + NADH [RHEA:18365]
  (2R,3R)-tartrate + NAD(+) = 2-hydroxy-3-oxosuccinate + NADH + H(+) [RHEA:15209]
  tartrate + NAD(+) = 2-hydroxy-3-oxosuccinate + NADH + H(+) [RHEA:18853]
  (2R,3S)-tartrate + NAD(+) = 2-hydroxy-3-oxosuccinate + NADH + H(+) [RHEA:16457]
